Organism: Cucumis melo
Source: PlantRegMap (part 2 of 4)
Method: promoter scan with the factor's binding motif, no further support

Genes with the motif in their promoter, continued:
MELO3C007527, MELO3C007534, MELO3C007536, MELO3C007537, MELO3C007540, MELO3C007543, MELO3C007547, MELO3C007548, MELO3C007549, MELO3C007551, MELO3C007552, MELO3C007554, MELO3C007555, MELO3C007558, MELO3C007560, MELO3C007561, MELO3C007564, MELO3C007565, MELO3C007566, MELO3C007567, MELO3C007568, MELO3C007570, MELO3C007572, MELO3C007574, MELO3C007575,
MELO3C007576, MELO3C007579, MELO3C007582, MELO3C007586, MELO3C007587, MELO3C007589, MELO3C007591, MELO3C007592, MELO3C007596, MELO3C007597, MELO3C007601, MELO3C007607, MELO3C007608, MELO3C007609, MELO3C007617, MELO3C007618, MELO3C007619, MELO3C007620, MELO3C007623, MELO3C007624, MELO3C007625, MELO3C007628, MELO3C007630, MELO3C007634, MELO3C007636,
MELO3C007642, MELO3C007643, MELO3C007645, MELO3C007646, MELO3C007647, MELO3C007650, MELO3C007653, MELO3C007655, MELO3C007656, MELO3C007658, MELO3C007662, MELO3C007664, MELO3C007666, MELO3C007667, MELO3C007670, MELO3C007676, MELO3C007678, MELO3C007687, MELO3C007689, MELO3C007691, MELO3C007692, MELO3C007697, MELO3C007699, MELO3C007701, MELO3C007710,
MELO3C007717, MELO3C007723, MELO3C007724, MELO3C007725, MELO3C007727, MELO3C007731, MELO3C007733, MELO3C007734, MELO3C007736, MELO3C007744, MELO3C007746, MELO3C007753, MELO3C007759, MELO3C007763, MELO3C007764, MELO3C007765, MELO3C007768, MELO3C007771, MELO3C007773, MELO3C007777, MELO3C007779, MELO3C007780, MELO3C007783, MELO3C007784, MELO3C007788,
MELO3C007800, MELO3C007801, MELO3C007803, MELO3C007806, MELO3C007807, MELO3C007810, MELO3C007813, MELO3C007817, MELO3C007819, MELO3C007820, MELO3C007823, MELO3C007826, MELO3C007827, MELO3C007831, MELO3C007832, MELO3C007834, MELO3C007838, MELO3C007839, MELO3C007841, MELO3C007845, MELO3C007847, MELO3C007848, MELO3C007849, MELO3C007851, MELO3C007852,
MELO3C007859, MELO3C007868, MELO3C007870, MELO3C007871, MELO3C007877, MELO3C007878, MELO3C007882, MELO3C007884, MELO3C007890, MELO3C007895, MELO3C007898, MELO3C007902, MELO3C007904, MELO3C007905, MELO3C007906, MELO3C007913, MELO3C007915, MELO3C007924, MELO3C007931, MELO3C007932, MELO3C007933, MELO3C007934, MELO3C007935, MELO3C007938, MELO3C007941,
MELO3C007942, MELO3C007943, MELO3C007949, MELO3C007955, MELO3C007956, MELO3C007972, MELO3C007973, MELO3C007981, MELO3C007985, MELO3C007986, MELO3C007988, MELO3C007989, MELO3C007990, MELO3C007999, MELO3C008005, MELO3C008007, MELO3C008009, MELO3C008010, MELO3C008012, MELO3C008015, MELO3C008020, MELO3C008021, MELO3C008022, MELO3C008024, MELO3C008026,
MELO3C008027, MELO3C008028, MELO3C008035, MELO3C008039, MELO3C008047, MELO3C008049, MELO3C008055, MELO3C008056, MELO3C008058, MELO3C008061, MELO3C008062, MELO3C008068, MELO3C008081, MELO3C008083, MELO3C008087, MELO3C008088, MELO3C008089, MELO3C008091, MELO3C008092, MELO3C008096, MELO3C008098, MELO3C008101, MELO3C008106, MELO3C008112, MELO3C008114,
MELO3C008116, MELO3C008120, MELO3C008124, MELO3C008128, MELO3C008129, MELO3C008133, MELO3C008137, MELO3C008142, MELO3C008147, MELO3C008148, MELO3C008150, MELO3C008152, MELO3C008154, MELO3C008155, MELO3C008158, MELO3C008163, MELO3C008166, MELO3C008169, MELO3C008178, MELO3C008179, MELO3C008181, MELO3C008182, MELO3C008191, MELO3C008192, MELO3C008197,
MELO3C008199, MELO3C008201, MELO3C008203, MELO3C008206, MELO3C008207, MELO3C008209, MELO3C008214, MELO3C008215, MELO3C008216, MELO3C008219, MELO3C008221, MELO3C008225, MELO3C008228, MELO3C008229, MELO3C008234, MELO3C008240, MELO3C008245, MELO3C008247, MELO3C008248, MELO3C008250, MELO3C008256, MELO3C008261, MELO3C008264, MELO3C008265, MELO3C008269,
MELO3C008272, MELO3C008273, MELO3C008275, MELO3C008278, MELO3C008281, MELO3C008285, MELO3C008289, MELO3C008291, MELO3C008298, MELO3C008299, MELO3C008304, MELO3C008305, MELO3C008306, MELO3C008313, MELO3C008314, MELO3C008320, MELO3C008321, MELO3C008325, MELO3C008326, MELO3C008327, MELO3C008329, MELO3C008335, MELO3C008336, MELO3C008337, MELO3C008343,
MELO3C008348, MELO3C008357, MELO3C008365, MELO3C008366, MELO3C008367, MELO3C008369, MELO3C008375, MELO3C008376, MELO3C008380, MELO3C008384, MELO3C008387, MELO3C008389, MELO3C008391, MELO3C008400, MELO3C008407, MELO3C008409, MELO3C008411, MELO3C008416, MELO3C008417, MELO3C008418, MELO3C008420, MELO3C008423, MELO3C008424, MELO3C008428, MELO3C008429,
MELO3C008433, MELO3C008434, MELO3C008435, MELO3C008447, MELO3C008451, MELO3C008455, MELO3C008459, MELO3C008465, MELO3C008466, MELO3C008467, MELO3C008475, MELO3C008476, MELO3C008477, MELO3C008478, MELO3C008479, MELO3C008480, MELO3C008488, MELO3C008490, MELO3C008491, MELO3C008492, MELO3C008494, MELO3C008496, MELO3C008498, MELO3C008499, MELO3C008500,
MELO3C008501, MELO3C008503, MELO3C008506, MELO3C008511, MELO3C008513, MELO3C008515, MELO3C008526, MELO3C008534, MELO3C008535, MELO3C008536, MELO3C008537, MELO3C008540, MELO3C008542, MELO3C008543, MELO3C008546, MELO3C008547, MELO3C008548, MELO3C008550, MELO3C008553, MELO3C008554, MELO3C008555, MELO3C008557, MELO3C008559, MELO3C008560, MELO3C008567,
MELO3C008568, MELO3C008570, MELO3C008571, MELO3C008575, MELO3C008578, MELO3C008581, MELO3C008584, MELO3C008586, MELO3C008590, MELO3C008591, MELO3C008596, MELO3C008602, MELO3C008608, MELO3C008613, MELO3C008618, MELO3C008622, MELO3C008624, MELO3C008625, MELO3C008633, MELO3C008643, MELO3C008663, MELO3C008664, MELO3C008666, MELO3C008669, MELO3C008671,
MELO3C008672, MELO3C008686, MELO3C008688, MELO3C008689, MELO3C008690, MELO3C008695, MELO3C008696, MELO3C008697, MELO3C008699, MELO3C008700, MELO3C008701, MELO3C008702, MELO3C008705, MELO3C008708, MELO3C008713, MELO3C008719, MELO3C008729, MELO3C008731, MELO3C008736, MELO3C008739, MELO3C008749, MELO3C008751, MELO3C008753, MELO3C008756, MELO3C008759,
MELO3C008763, MELO3C008766, MELO3C008768, MELO3C008770, MELO3C008772, MELO3C008777, MELO3C008779, MELO3C008784, MELO3C008790, MELO3C008791, MELO3C008795, MELO3C008796, MELO3C008798, MELO3C008801, MELO3C008802, MELO3C008809, MELO3C008814, MELO3C008815, MELO3C008816, MELO3C008823, MELO3C008826, MELO3C008828, MELO3C008829, MELO3C008836, MELO3C008838,
MELO3C008845, MELO3C008848, MELO3C008850, MELO3C008856, MELO3C008864, MELO3C008866, MELO3C008870, MELO3C008879, MELO3C008890, MELO3C008896, MELO3C008901, MELO3C008902, MELO3C008904, MELO3C008908, MELO3C008910, MELO3C008911, MELO3C008914, MELO3C008918, MELO3C008919, MELO3C008923, MELO3C008928, MELO3C008929, MELO3C008931, MELO3C008932, MELO3C008938,
MELO3C008941, MELO3C008943, MELO3C008944, MELO3C008945, MELO3C008946, MELO3C008947, MELO3C008948, MELO3C008959, MELO3C008960, MELO3C008961, MELO3C008963, MELO3C008977, MELO3C008986, MELO3C008988, MELO3C008991, MELO3C008996, MELO3C009002, MELO3C009003, MELO3C009004, MELO3C009006, MELO3C009010, MELO3C009018, MELO3C009021, MELO3C009029, MELO3C009030,
MELO3C009032, MELO3C009034, MELO3C009035, MELO3C009037, MELO3C009044, MELO3C009050, MELO3C009053, MELO3C009057, MELO3C009058, MELO3C009059, MELO3C009069, MELO3C009075, MELO3C009077, MELO3C009085, MELO3C009087, MELO3C009091, MELO3C009095, MELO3C009097, MELO3C009099, MELO3C009105, MELO3C009107, MELO3C009108, MELO3C009110, MELO3C009111, MELO3C009112,
MELO3C009114, MELO3C009115, MELO3C009117, MELO3C009118, MELO3C009122, MELO3C009125, MELO3C009126, MELO3C009127, MELO3C009133, MELO3C009138, MELO3C009145, MELO3C009149, MELO3C009151, MELO3C009152, MELO3C009155, MELO3C009159, MELO3C009160, MELO3C009161, MELO3C009164, MELO3C009165, MELO3C009170, MELO3C009172, MELO3C009182, MELO3C009185, MELO3C009186,
MELO3C009187, MELO3C009190, MELO3C009191, MELO3C009196, MELO3C009197, MELO3C009199, MELO3C009200, MELO3C009201, MELO3C009203, MELO3C009206, MELO3C009209, MELO3C009212, MELO3C009213, MELO3C009214, MELO3C009218, MELO3C009219, MELO3C009220, MELO3C009224, MELO3C009226, MELO3C009228, MELO3C009230, MELO3C009234, MELO3C009236, MELO3C009237, MELO3C009240,
MELO3C009242, MELO3C009243, MELO3C009249, MELO3C009255, MELO3C009258, MELO3C009263, MELO3C009269, MELO3C009270, MELO3C009272, MELO3C009274, MELO3C009284, MELO3C009286, MELO3C009289, MELO3C009293, MELO3C009294, MELO3C009296, MELO3C009297, MELO3C009301, MELO3C009306, MELO3C009307, MELO3C009308, MELO3C009309, MELO3C009314, MELO3C009318, MELO3C009325,
MELO3C009329, MELO3C009330, MELO3C009332, MELO3C009335, MELO3C009338, MELO3C009339, MELO3C009341, MELO3C009348, MELO3C009351, MELO3C009352, MELO3C009361, MELO3C009364, MELO3C009366, MELO3C009370, MELO3C009374, MELO3C009379, MELO3C009381, MELO3C009382, MELO3C009385, MELO3C009391, MELO3C009392, MELO3C009393, MELO3C009402, MELO3C009404, MELO3C009412,
MELO3C009413, MELO3C009417, MELO3C009419, MELO3C009424, MELO3C009428, MELO3C009432, MELO3C009434, MELO3C009437, MELO3C009438, MELO3C009440, MELO3C009443, MELO3C009450, MELO3C009454, MELO3C009458, MELO3C009461, MELO3C009466, MELO3C009467, MELO3C009468, MELO3C009474, MELO3C009475, MELO3C009476, MELO3C009477, MELO3C009481, MELO3C009482, MELO3C009483,
MELO3C009486, MELO3C009498, MELO3C009503, MELO3C009505, MELO3C009514, MELO3C009517, MELO3C009518, MELO3C009520, MELO3C009521, MELO3C009522, MELO3C009526, MELO3C009528, MELO3C009531, MELO3C009533, MELO3C009534, MELO3C009535, MELO3C009539, MELO3C009541, MELO3C009548, MELO3C009549, MELO3C009551, MELO3C009554, MELO3C009557, MELO3C009558, MELO3C009566,
MELO3C009567, MELO3C009568, MELO3C009573, MELO3C009574, MELO3C009579, MELO3C009584, MELO3C009596, MELO3C009597, MELO3C009599, MELO3C009601, MELO3C009603, MELO3C009606, MELO3C009609, MELO3C009613, MELO3C009616, MELO3C009617, MELO3C009620, MELO3C009624, MELO3C009625, MELO3C009626, MELO3C009627, MELO3C009629, MELO3C009630, MELO3C009638, MELO3C009639,
MELO3C009645, MELO3C009646, MELO3C009647, MELO3C009650, MELO3C009651, MELO3C009653, MELO3C009654, MELO3C009657, MELO3C009676, MELO3C009678, MELO3C009684, MELO3C009688, MELO3C009690, MELO3C009692, MELO3C009699, MELO3C009708, MELO3C009713, MELO3C009714, MELO3C009715, MELO3C009716, MELO3C009726, MELO3C009728, MELO3C009729, MELO3C009730, MELO3C009731,
MELO3C009738, MELO3C009739, MELO3C009741, MELO3C009745, MELO3C009747, MELO3C009748, MELO3C009753, MELO3C009755, MELO3C009759, MELO3C009766, MELO3C009767, MELO3C009768, MELO3C009770, MELO3C009776, MELO3C009777, MELO3C009780, MELO3C009781, MELO3C009785, MELO3C009787, MELO3C009788, MELO3C009793, MELO3C009798, MELO3C009804, MELO3C009805, MELO3C009807,
MELO3C009809, MELO3C009817, MELO3C009819, MELO3C009821, MELO3C009822, MELO3C009826, MELO3C009829, MELO3C009830, MELO3C009831, MELO3C009833, MELO3C009837, MELO3C009839, MELO3C009840, MELO3C009844, MELO3C009845, MELO3C009847, MELO3C009858, MELO3C009859, MELO3C009869, MELO3C009871, MELO3C009872, MELO3C009873, MELO3C009874, MELO3C009875, MELO3C009876,
MELO3C009878, MELO3C009880, MELO3C009882, MELO3C009886, MELO3C009891, MELO3C009894, MELO3C009895, MELO3C009896, MELO3C009898, MELO3C009905, MELO3C009908, MELO3C009909, MELO3C009910, MELO3C009912, MELO3C009915, MELO3C009916, MELO3C009917, MELO3C009918, MELO3C009920, MELO3C009924, MELO3C009925, MELO3C009927, MELO3C009929, MELO3C009930, MELO3C009931,
MELO3C009933, MELO3C009939, MELO3C009944, MELO3C009946, MELO3C009950, MELO3C009954, MELO3C009955, MELO3C009958, MELO3C009959, MELO3C009963, MELO3C009965, MELO3C009968, MELO3C009970, MELO3C009971, MELO3C009973, MELO3C009975, MELO3C009976, MELO3C009977, MELO3C009983, MELO3C009984, MELO3C009989, MELO3C009990, MELO3C009994, MELO3C010000, MELO3C010004,
MELO3C010006, MELO3C010008, MELO3C010010, MELO3C010014, MELO3C010021, MELO3C010022, MELO3C010024, MELO3C010026, MELO3C010038, MELO3C010053, MELO3C010055, MELO3C010058, MELO3C010060, MELO3C010064, MELO3C010068, MELO3C010070, MELO3C010073, MELO3C010080, MELO3C010083, MELO3C010088, MELO3C010090, MELO3C010092, MELO3C010093, MELO3C010098, MELO3C010099,
MELO3C010102, MELO3C010103, MELO3C010107, MELO3C010114, MELO3C010116, MELO3C010121, MELO3C010125, MELO3C010129, MELO3C010136, MELO3C010137, MELO3C010146, MELO3C010151, MELO3C010152, MELO3C010161, MELO3C010162, MELO3C010165, MELO3C010170, MELO3C010174, MELO3C010189, MELO3C010203, MELO3C010206, MELO3C010208, MELO3C010213, MELO3C010215, MELO3C010217,
MELO3C010219, MELO3C010221, MELO3C010223, MELO3C010233, MELO3C010235, MELO3C010237, MELO3C010239, MELO3C010245, MELO3C010246, MELO3C010251, MELO3C010257, MELO3C010270, MELO3C010272, MELO3C010273, MELO3C010274, MELO3C010275, MELO3C010276, MELO3C010286, MELO3C010287, MELO3C010291, MELO3C010293, MELO3C010299, MELO3C010301, MELO3C010305, MELO3C010307,
MELO3C010312, MELO3C010313, MELO3C010314, MELO3C010316, MELO3C010323, MELO3C010326, MELO3C010328, MELO3C010329, MELO3C010343, MELO3C010353, MELO3C010361, MELO3C010365, MELO3C010367, MELO3C010369, MELO3C010370, MELO3C010371, MELO3C010375, MELO3C010376, MELO3C010379, MELO3C010388, MELO3C010389, MELO3C010393, MELO3C010399, MELO3C010402, MELO3C010403,
MELO3C010404, MELO3C010407, MELO3C010409, MELO3C010410, MELO3C010412, MELO3C010413, MELO3C010422, MELO3C010423, MELO3C010424, MELO3C010428, MELO3C010430, MELO3C010431, MELO3C010432, MELO3C010436, MELO3C010446, MELO3C010449, MELO3C010456, MELO3C010463, MELO3C010478, MELO3C010480, MELO3C010482, MELO3C010490, MELO3C010491, MELO3C010492, MELO3C010495,
MELO3C010496, MELO3C010497, MELO3C010509, MELO3C010519, MELO3C010528, MELO3C010540, MELO3C010550, MELO3C010554, MELO3C010565, MELO3C010569, MELO3C010571, MELO3C010580, MELO3C010585, MELO3C010592, MELO3C010595, MELO3C010599, MELO3C010605, MELO3C010611, MELO3C010614, MELO3C010621, MELO3C010623, MELO3C010626, MELO3C010627, MELO3C010629, MELO3C010630,
MELO3C010631, MELO3C010632, MELO3C010633, MELO3C010634, MELO3C010639, MELO3C010641, MELO3C010643, MELO3C010644, MELO3C010648, MELO3C010649, MELO3C010654, MELO3C010659, MELO3C010662, MELO3C010663, MELO3C010666, MELO3C010670, MELO3C010672, MELO3C010674, MELO3C010677, MELO3C010678, MELO3C010680, MELO3C010681, MELO3C010683, MELO3C010689, MELO3C010691,
MELO3C010693, MELO3C010694, MELO3C010695, MELO3C010696, MELO3C010700, MELO3C010703, MELO3C010704, MELO3C010706, MELO3C010707, MELO3C010712, MELO3C010722, MELO3C010729, MELO3C010735, MELO3C010738, MELO3C010739, MELO3C010742, MELO3C010744, MELO3C010747, MELO3C010749, MELO3C010754, MELO3C010755, MELO3C010758, MELO3C010761, MELO3C010763, MELO3C010764,
MELO3C010765, MELO3C010769, MELO3C010772, MELO3C010775, MELO3C010776, MELO3C010779, MELO3C010781, MELO3C010782, MELO3C010784, MELO3C010788, MELO3C010791, MELO3C010792, MELO3C010793, MELO3C010796, MELO3C010807, MELO3C010809, MELO3C010810, MELO3C010812, MELO3C010813, MELO3C010814, MELO3C010817, MELO3C010820, MELO3C010821, MELO3C010828, MELO3C010832,
MELO3C010833, MELO3C010836, MELO3C010839, MELO3C010840, MELO3C010841, MELO3C010842, MELO3C010843, MELO3C010844, MELO3C010849, MELO3C010852, MELO3C010857, MELO3C010858, MELO3C010866, MELO3C010879, MELO3C010894, MELO3C010895, MELO3C010896, MELO3C010897, MELO3C010900, MELO3C010902, MELO3C010904, MELO3C010906, MELO3C010908, MELO3C010910, MELO3C010914,
MELO3C010915, MELO3C010919, MELO3C010923, MELO3C010926, MELO3C010929, MELO3C010932, MELO3C010938, MELO3C010941, MELO3C010944, MELO3C010949, MELO3C010950, MELO3C010952, MELO3C010955, MELO3C010959, MELO3C010960, MELO3C010965, MELO3C010967, MELO3C010972, MELO3C010976, MELO3C010979, MELO3C010985, MELO3C010988, MELO3C010994, MELO3C010995, MELO3C010996,
MELO3C010997, MELO3C010998, MELO3C011000, MELO3C011001, MELO3C011004, MELO3C011008, MELO3C011011, MELO3C011013, MELO3C011014, MELO3C011015, MELO3C011018, MELO3C011019, MELO3C011021, MELO3C011024, MELO3C011029, MELO3C011030, MELO3C011031, MELO3C011033, MELO3C011035, MELO3C011041, MELO3C011042, MELO3C011044, MELO3C011048, MELO3C011050, MELO3C011051,
MELO3C011052, MELO3C011063, MELO3C011067, MELO3C011068, MELO3C011072, MELO3C011075, MELO3C011078, MELO3C011079, MELO3C011083, MELO3C011088, MELO3C011089, MELO3C011090, MELO3C011093, MELO3C011094, MELO3C011097, MELO3C011100, MELO3C011107, MELO3C011110, MELO3C011112, MELO3C011117, MELO3C011118, MELO3C011119, MELO3C011126, MELO3C011129, MELO3C011130,
MELO3C011132, MELO3C011133, MELO3C011140, MELO3C011142, MELO3C011145, MELO3C011152, MELO3C011154, MELO3C011158, MELO3C011162, MELO3C011164, MELO3C011167, MELO3C011171, MELO3C011172, MELO3C011174, MELO3C011178, MELO3C011180, MELO3C011181, MELO3C011183, MELO3C011188, MELO3C011189, MELO3C011190, MELO3C011198, MELO3C011200, MELO3C011208, MELO3C011209,
MELO3C011212, MELO3C011214, MELO3C011217, MELO3C011218, MELO3C011222, MELO3C011223, MELO3C011233, MELO3C011236, MELO3C011237, MELO3C011238, MELO3C011241, MELO3C011251, MELO3C011253, MELO3C011256, MELO3C011259, MELO3C011261, MELO3C011262, MELO3C011263, MELO3C011264, MELO3C011267, MELO3C011268, MELO3C011270, MELO3C011273, MELO3C011277, MELO3C011279,
MELO3C011282, MELO3C011283, MELO3C011284, MELO3C011286, MELO3C011290, MELO3C011291, MELO3C011292, MELO3C011293, MELO3C011294, MELO3C011295, MELO3C011296, MELO3C011300, MELO3C011301, MELO3C011303, MELO3C011305, MELO3C011306, MELO3C011312, MELO3C011315, MELO3C011317, MELO3C011321, MELO3C011324, MELO3C011334, MELO3C011339, MELO3C011341, MELO3C011345,
MELO3C011350, MELO3C011351, MELO3C011355, MELO3C011358, MELO3C011359, MELO3C011361, MELO3C011362, MELO3C011363, MELO3C011364, MELO3C011365, MELO3C011366, MELO3C011372, MELO3C011374, MELO3C011375, MELO3C011379, MELO3C011380, MELO3C011384, MELO3C011387, MELO3C011391, MELO3C011394, MELO3C011396, MELO3C011397, MELO3C011408, MELO3C011410, MELO3C011413,
MELO3C011414, MELO3C011416, MELO3C011417, MELO3C011421, MELO3C011430, MELO3C011432, MELO3C011433, MELO3C011438, MELO3C011441, MELO3C011457, MELO3C011460, MELO3C011465, MELO3C011467, MELO3C011469, MELO3C011478, MELO3C011481, MELO3C011482, MELO3C011485, MELO3C011486, MELO3C011490, MELO3C011494, MELO3C011499, MELO3C011502, MELO3C011506, MELO3C011507,
MELO3C011518, MELO3C011520, MELO3C011524, MELO3C011526, MELO3C011528, MELO3C011535, MELO3C011537, MELO3C011538, MELO3C011541, MELO3C011546, MELO3C011547, MELO3C011548, MELO3C011550, MELO3C011552, MELO3C011555, MELO3C011556, MELO3C011563, MELO3C011565, MELO3C011570, MELO3C011571, MELO3C011572, MELO3C011575, MELO3C011578, MELO3C011582, MELO3C011584,
MELO3C011585, MELO3C011586, MELO3C011588, MELO3C011589, MELO3C011590, MELO3C011600, MELO3C011604, MELO3C011605, MELO3C011608, MELO3C011609, MELO3C011611, MELO3C011613, MELO3C011618, MELO3C011622, MELO3C011623, MELO3C011626, MELO3C011627, MELO3C011628, MELO3C011630, MELO3C011632, MELO3C011635, MELO3C011640, MELO3C011653, MELO3C011654, MELO3C011657,
MELO3C011658, MELO3C011662, MELO3C011663, MELO3C011671, MELO3C011672, MELO3C011673, MELO3C011675, MELO3C011683, MELO3C011685, MELO3C011686, MELO3C011701, MELO3C011706, MELO3C011717, MELO3C011720, MELO3C011722, MELO3C011726, MELO3C011727, MELO3C011729, MELO3C011730, MELO3C011731, MELO3C011733, MELO3C011734, MELO3C011736, MELO3C011746, MELO3C011747,
MELO3C011750, MELO3C011752, MELO3C011754, MELO3C011756, MELO3C011758, MELO3C011761, MELO3C011763, MELO3C011765, MELO3C011774, MELO3C011775, MELO3C011776, MELO3C011784, MELO3C011788, MELO3C011794, MELO3C011796, MELO3C011800, MELO3C011801, MELO3C011814, MELO3C011818, MELO3C011823, MELO3C011824, MELO3C011827, MELO3C011835, MELO3C011837, MELO3C011842,
MELO3C011845, MELO3C011847, MELO3C011853, MELO3C011856, MELO3C011863, MELO3C011864, MELO3C011877, MELO3C011879, MELO3C011887, MELO3C011889, MELO3C011895, MELO3C011896, MELO3C011897, MELO3C011906, MELO3C011907, MELO3C011910, MELO3C011912, MELO3C011915, MELO3C011917, MELO3C011920, MELO3C011921, MELO3C011930, MELO3C011940, MELO3C011941, MELO3C011942,
MELO3C011944, MELO3C011951, MELO3C011956, MELO3C011958, MELO3C011968, MELO3C011970, MELO3C011971, MELO3C011973, MELO3C011979, MELO3C011981, MELO3C011985, MELO3C011989, MELO3C011990, MELO3C011994, MELO3C011996, MELO3C012002, MELO3C012005, MELO3C012006, MELO3C012008, MELO3C012009, MELO3C012010, MELO3C012012, MELO3C012013, MELO3C012015, MELO3C012017,
MELO3C012018, MELO3C012020, MELO3C012025, MELO3C012028, MELO3C012029, MELO3C012031, MELO3C012032, MELO3C012034, MELO3C012035, MELO3C012036, MELO3C012037, MELO3C012038, MELO3C012039, MELO3C012040, MELO3C012042, MELO3C012043, MELO3C012045, MELO3C012046, MELO3C012049, MELO3C012051, MELO3C012054, MELO3C012055, MELO3C012058, MELO3C012064, MELO3C012065,
MELO3C012066, MELO3C012068, MELO3C012070, MELO3C012076, MELO3C012077, MELO3C012082, MELO3C012083, MELO3C012085, MELO3C012086, MELO3C012091, MELO3C012092, MELO3C012093, MELO3C012094, MELO3C012096, MELO3C012099, MELO3C012104, MELO3C012106, MELO3C012107, MELO3C012108, MELO3C012109, MELO3C012112, MELO3C012113, MELO3C012127, MELO3C012129, MELO3C012138,
MELO3C012139, MELO3C012140, MELO3C012144, MELO3C012145, MELO3C012146, MELO3C012151, MELO3C012154, MELO3C012155, MELO3C012160, MELO3C012161, MELO3C012162, MELO3C012169, MELO3C012170, MELO3C012177, MELO3C012183, MELO3C012187, MELO3C012188, MELO3C012192, MELO3C012203, MELO3C012204, MELO3C012205, MELO3C012210, MELO3C012212, MELO3C012213, MELO3C012216,
MELO3C012217, MELO3C012220, MELO3C012222, MELO3C012224, MELO3C012226, MELO3C012229, MELO3C012234, MELO3C012235, MELO3C012236, MELO3C012237, MELO3C012242, MELO3C012253, MELO3C012255, MELO3C012256, MELO3C012263, MELO3C012265, MELO3C012266, MELO3C012267, MELO3C012268, MELO3C012270, MELO3C012272, MELO3C012275, MELO3C012278, MELO3C012280, MELO3C012281,
MELO3C012285, MELO3C012286, MELO3C012292, MELO3C012293, MELO3C012299, MELO3C012300, MELO3C012306, MELO3C012307, MELO3C012310, MELO3C012311, MELO3C012312, MELO3C012313, MELO3C012315, MELO3C012317, MELO3C012321, MELO3C012329, MELO3C012332, MELO3C012334, MELO3C012338, MELO3C012340, MELO3C012344, MELO3C012348, MELO3C012349, MELO3C012350, MELO3C012351,
MELO3C012357, MELO3C012359, MELO3C012360, MELO3C012361, MELO3C012364, MELO3C012365, MELO3C012368, MELO3C012369, MELO3C012372, MELO3C012376, MELO3C012378, MELO3C012380, MELO3C012381, MELO3C012382, MELO3C012383, MELO3C012385, MELO3C012391, MELO3C012392, MELO3C012393, MELO3C012394, MELO3C012395, MELO3C012397, MELO3C012403, MELO3C012409, MELO3C012410,
MELO3C012413, MELO3C012419, MELO3C012420, MELO3C012423, MELO3C012426, MELO3C012429, MELO3C012432, MELO3C012441, MELO3C012445, MELO3C012446, MELO3C012453, MELO3C012455, MELO3C012456, MELO3C012457, MELO3C012460, MELO3C012461, MELO3C012463, MELO3C012465, MELO3C012470, MELO3C012471, MELO3C012472, MELO3C012473, MELO3C012474, MELO3C012475, MELO3C012478,
MELO3C012480, MELO3C012484, MELO3C012493, MELO3C012496, MELO3C012497, MELO3C012498, MELO3C012499, MELO3C012503, MELO3C012509, MELO3C012510, MELO3C012518, MELO3C012520, MELO3C012526, MELO3C012527, MELO3C012529, MELO3C012532, MELO3C012540, MELO3C012545, MELO3C012554, MELO3C012558, MELO3C012559, MELO3C012560, MELO3C012564, MELO3C012571, MELO3C012572,
MELO3C012573, MELO3C012578, MELO3C012585, MELO3C012590, MELO3C012593, MELO3C012598, MELO3C012600, MELO3C012606, MELO3C012607, MELO3C012612, MELO3C012614, MELO3C012615, MELO3C012619, MELO3C012621, MELO3C012631, MELO3C012636, MELO3C012638, MELO3C012642, MELO3C012645, MELO3C012646, MELO3C012648, MELO3C012651, MELO3C012656, MELO3C012658, MELO3C012661,
MELO3C012672, MELO3C012677, MELO3C012678, MELO3C012682, MELO3C012688, MELO3C012692, MELO3C012696, MELO3C012709, MELO3C012714, MELO3C012715, MELO3C012717, MELO3C012719, MELO3C012724, MELO3C012725, MELO3C012726, MELO3C012727, MELO3C012732, MELO3C012749, MELO3C012751, MELO3C012754, MELO3C012755, MELO3C012762, MELO3C012775, MELO3C012779, MELO3C012781,
MELO3C012785, MELO3C012786, MELO3C012788, MELO3C012789, MELO3C012790, MELO3C012791, MELO3C012795, MELO3C012797, MELO3C012806, MELO3C012809, MELO3C012812, MELO3C012813, MELO3C012817, MELO3C012820, MELO3C012822, MELO3C012823, MELO3C012824, MELO3C012825, MELO3C012829, MELO3C012834, MELO3C012835, MELO3C012838, MELO3C012839, MELO3C012840, MELO3C012841,
MELO3C012842, MELO3C012843, MELO3C012846, MELO3C012847, MELO3C012848, MELO3C012850, MELO3C012854, MELO3C012858, MELO3C012861, MELO3C012866, MELO3C012870, MELO3C012873, MELO3C012874, MELO3C012875, MELO3C012877, MELO3C012883, MELO3C012884, MELO3C012887, MELO3C012894, MELO3C012898, MELO3C012899, MELO3C012904, MELO3C012908, MELO3C012909, MELO3C012915,
MELO3C012917, MELO3C012928, MELO3C012931, MELO3C012933, MELO3C012941, MELO3C012943, MELO3C012944, MELO3C012953, MELO3C012959, MELO3C012960, MELO3C012961, MELO3C012963, MELO3C012964, MELO3C012965, MELO3C012966, MELO3C012973, MELO3C012975, MELO3C012976, MELO3C012984, MELO3C012987, MELO3C012992, MELO3C012995, MELO3C012996, MELO3C012997, MELO3C012998,
MELO3C013000, MELO3C013002, MELO3C013003, MELO3C013004, MELO3C013009, MELO3C013014, MELO3C013023, MELO3C013024, MELO3C013026, MELO3C013031, MELO3C013033, MELO3C013041, MELO3C013043, MELO3C013044, MELO3C013050, MELO3C013054, MELO3C013058, MELO3C013060, MELO3C013064, MELO3C013065, MELO3C013075, MELO3C013078, MELO3C013079, MELO3C013082, MELO3C013087,
MELO3C013090, MELO3C013098, MELO3C013100, MELO3C013103, MELO3C013104, MELO3C013112, MELO3C013117, MELO3C013119, MELO3C013124, MELO3C013129, MELO3C013130, MELO3C013132, MELO3C013135, MELO3C013138, MELO3C013142, MELO3C013152, MELO3C013153, MELO3C013156, MELO3C013160, MELO3C013163, MELO3C013170, MELO3C013176, MELO3C013179, MELO3C013183, MELO3C013185,
MELO3C013186, MELO3C013189, MELO3C013195, MELO3C013196, MELO3C013198, MELO3C013202, MELO3C013203, MELO3C013206, MELO3C013212, MELO3C013214, MELO3C013215, MELO3C013218, MELO3C013221, MELO3C013225, MELO3C013226, MELO3C013232, MELO3C013234, MELO3C013235, MELO3C013238, MELO3C013248, MELO3C013251, MELO3C013252, MELO3C013255, MELO3C013258, MELO3C013266,
MELO3C013267, MELO3C013270, MELO3C013271, MELO3C013275, MELO3C013277, MELO3C013278, MELO3C013281, MELO3C013282, MELO3C013283, MELO3C013286, MELO3C013287, MELO3C013288, MELO3C013289, MELO3C013291, MELO3C013292, MELO3C013293, MELO3C013296, MELO3C013297, MELO3C013299, MELO3C013300, MELO3C013305, MELO3C013307, MELO3C013311, MELO3C013315, MELO3C013316,
MELO3C013318, MELO3C013323, MELO3C013329, MELO3C013330, MELO3C013331, MELO3C013336, MELO3C013339, MELO3C013342, MELO3C013348, MELO3C013349, MELO3C013351, MELO3C013352, MELO3C013355, MELO3C013357, MELO3C013362, MELO3C013364, MELO3C013369, MELO3C013374, MELO3C013379, MELO3C013383, MELO3C013385, MELO3C013386, MELO3C013389, MELO3C013392, MELO3C013401,
MELO3C013402, MELO3C013403, MELO3C013404, MELO3C013406, MELO3C013407, MELO3C013408, MELO3C013409, MELO3C013411, MELO3C013419, MELO3C013421, MELO3C013424, MELO3C013427, MELO3C013428, MELO3C013429, MELO3C013430, MELO3C013431, MELO3C013434, MELO3C013436, MELO3C013438, MELO3C013453, MELO3C013462, MELO3C013463, MELO3C013464, MELO3C013466, MELO3C013467,
MELO3C013478, MELO3C013480, MELO3C013482, MELO3C013483, MELO3C013487, MELO3C013489, MELO3C013494, MELO3C013495, MELO3C013505, MELO3C013516, MELO3C013517, MELO3C013519, MELO3C013525, MELO3C013528, MELO3C013530, MELO3C013533, MELO3C013534, MELO3C013536, MELO3C013539, MELO3C013544, MELO3C013545, MELO3C013548, MELO3C013549, MELO3C013552, MELO3C013562,
MELO3C013563, MELO3C013566, MELO3C013570, MELO3C013572, MELO3C013575, MELO3C013577, MELO3C013579, MELO3C013581, MELO3C013583, MELO3C013587, MELO3C013589, MELO3C013591, MELO3C013593, MELO3C013594, MELO3C013596, MELO3C013597, MELO3C013600, MELO3C013603, MELO3C013606, MELO3C013609, MELO3C013618, MELO3C013623, MELO3C013624, MELO3C013625, MELO3C013627,
MELO3C013628, MELO3C013629, MELO3C013634, MELO3C013635, MELO3C013640, MELO3C013647, MELO3C013654, MELO3C013655, MELO3C013656, MELO3C013665, MELO3C013667, MELO3C013673, MELO3C013675, MELO3C013677, MELO3C013683, MELO3C013684, MELO3C013685, MELO3C013707, MELO3C013708, MELO3C013709, MELO3C013713, MELO3C013719, MELO3C013726, MELO3C013738, MELO3C013739,
MELO3C013744, MELO3C013746, MELO3C013747, MELO3C013748, MELO3C013752, MELO3C013754, MELO3C013760, MELO3C013763, MELO3C013766, MELO3C013774, MELO3C013776, MELO3C013777, MELO3C013780, MELO3C013784, MELO3C013787, MELO3C013795, MELO3C013800, MELO3C013801, MELO3C013802, MELO3C013804, MELO3C013807, MELO3C013808, MELO3C013809, MELO3C013814, MELO3C013819,
MELO3C013820, MELO3C013821, MELO3C013823, MELO3C013826, MELO3C013837, MELO3C013843, MELO3C013844, MELO3C013849, MELO3C013852, MELO3C013854, MELO3C013856, MELO3C013861, MELO3C013863, MELO3C013864, MELO3C013869, MELO3C013870, MELO3C013872, MELO3C013874, MELO3C013879, MELO3C013880, MELO3C013881, MELO3C013883, MELO3C013888, MELO3C013890, MELO3C013892,
MELO3C013895, MELO3C013898, MELO3C013900, MELO3C013904, MELO3C013905, MELO3C013909, MELO3C013916, MELO3C013917, MELO3C013919, MELO3C013921, MELO3C013923, MELO3C013925, MELO3C013931, MELO3C013932, MELO3C013934, MELO3C013938, MELO3C013941, MELO3C013947, MELO3C013949, MELO3C013956, MELO3C013957, MELO3C013960, MELO3C013961, MELO3C013963, MELO3C013968,
MELO3C013979, MELO3C013981, MELO3C013982, MELO3C013983, MELO3C013989, MELO3C013990, MELO3C013991, MELO3C013994, MELO3C013997, MELO3C013998, MELO3C014000, MELO3C014003, MELO3C014004, MELO3C014005, MELO3C014006, MELO3C014007, MELO3C014017, MELO3C014026, MELO3C014027, MELO3C014028, MELO3C014029, MELO3C014033, MELO3C014037, MELO3C014041, MELO3C014045

Regulon: MELO3C005298 targets
